Organism: Malus domestica
Source: PlantRegMap (part 1 of 5)
Method: promoter scan with the factor's binding motif, no further support

Genes with the motif in their promoter (9043):
MDP0000003459, MDP0000003570, MDP0000003574, MDP0000005892, MDP0000006177, MDP0000006982, MDP0000010661, MDP0000012693, MDP0000014365, MDP0000021756, MDP0000021772, MDP0000024484, MDP0000025145, MDP0000026514, MDP0000026750, MDP0000030527, MDP0000033287, MDP0000033458, MDP0000033699, MDP0000034109, MDP0000034413, MDP0000035607, MDP0000036086, MDP0000036388, MDP0000040235,
MDP0000040238, MDP0000040244, MDP0000040248, MDP0000040251, MDP0000040255, MDP0000040259, MDP0000044099, MDP0000044356, MDP0000046158, MDP0000046497, MDP0000049514, MDP0000052541, MDP0000052862, MDP0000055896, MDP0000056935, MDP0000061330, MDP0000061332, MDP0000062148, MDP0000062378, MDP0000063945, MDP0000064350, MDP0000065975, MDP0000069231, MDP0000069844, MDP0000069846,
MDP0000075705, MDP0000077736, MDP0000083035, MDP0000085889, MDP0000085893, MDP0000087056, MDP0000087507, MDP0000087653, MDP0000088302, MDP0000088540, MDP0000089079, MDP0000090198, MDP0000091064, MDP0000091664, MDP0000093883, MDP0000094058, MDP0000094843, MDP0000094858, MDP0000095013, MDP0000095375, MDP0000097240, MDP0000097845, MDP0000101302, MDP0000118779, MDP0000118825,
MDP0000118831, MDP0000118899, MDP0000118904, MDP0000118943, MDP0000118949, MDP0000119028, MDP0000119066, MDP0000119068, MDP0000119134, MDP0000119222, MDP0000119265, MDP0000119284, MDP0000119341, MDP0000119385, MDP0000119406, MDP0000119422, MDP0000119431, MDP0000119432, MDP0000119433, MDP0000119551, MDP0000119597, MDP0000119604, MDP0000119634, MDP0000119653, MDP0000119699,
MDP0000119725, MDP0000119800, MDP0000119818, MDP0000119853, MDP0000119856, MDP0000119858, MDP0000119904, MDP0000119940, MDP0000119943, MDP0000119956, MDP0000120003, MDP0000120033, MDP0000120188, MDP0000120204, MDP0000120214, MDP0000120215, MDP0000120224, MDP0000120287, MDP0000120361, MDP0000120371, MDP0000120387, MDP0000120425, MDP0000120430, MDP0000120450, MDP0000120484,
MDP0000120490, MDP0000120536, MDP0000120543, MDP0000120572, MDP0000120608, MDP0000120649, MDP0000120650, MDP0000120660, MDP0000120732, MDP0000120760, MDP0000120778, MDP0000120797, MDP0000120828, MDP0000120913, MDP0000120928, MDP0000120934, MDP0000120987, MDP0000121055, MDP0000121116, MDP0000121145, MDP0000121175, MDP0000121177, MDP0000121243, MDP0000121291, MDP0000121295,
MDP0000121309, MDP0000121345, MDP0000121385, MDP0000121461, MDP0000121464, MDP0000121520, MDP0000121524, MDP0000121525, MDP0000121526, MDP0000121575, MDP0000121576, MDP0000121598, MDP0000121603, MDP0000121625, MDP0000121628, MDP0000121633, MDP0000121634, MDP0000121646, MDP0000121657, MDP0000121690, MDP0000121754, MDP0000121764, MDP0000121783, MDP0000121822, MDP0000121830,
MDP0000121837, MDP0000121840, MDP0000121850, MDP0000121896, MDP0000121916, MDP0000121948, MDP0000121997, MDP0000122012, MDP0000122042, MDP0000122060, MDP0000122084, MDP0000122086, MDP0000122126, MDP0000122149, MDP0000122201, MDP0000122235, MDP0000122269, MDP0000122329, MDP0000122345, MDP0000122397, MDP0000122429, MDP0000122451, MDP0000122452, MDP0000122465, MDP0000122478,
MDP0000122515, MDP0000122522, MDP0000122554, MDP0000122558, MDP0000122563, MDP0000122571, MDP0000122616, MDP0000122651, MDP0000122676, MDP0000122708, MDP0000122716, MDP0000122724, MDP0000122766, MDP0000122787, MDP0000122904, MDP0000122978, MDP0000122993, MDP0000123025, MDP0000123046, MDP0000123172, MDP0000123186, MDP0000123242, MDP0000123251, MDP0000123274, MDP0000123286,
MDP0000123338, MDP0000123346, MDP0000123374, MDP0000123409, MDP0000123414, MDP0000123418, MDP0000123429, MDP0000123443, MDP0000123455, MDP0000123463, MDP0000123466, MDP0000123549, MDP0000123562, MDP0000123571, MDP0000123659, MDP0000123667, MDP0000123668, MDP0000123673, MDP0000123802, MDP0000123845, MDP0000123905, MDP0000123954, MDP0000123998, MDP0000124013, MDP0000124016,
MDP0000124069, MDP0000124089, MDP0000124107, MDP0000124144, MDP0000124196, MDP0000124197, MDP0000124211, MDP0000124220, MDP0000124256, MDP0000124281, MDP0000124417, MDP0000124420, MDP0000124428, MDP0000124490, MDP0000124500, MDP0000124535, MDP0000124536, MDP0000124554, MDP0000124599, MDP0000124626, MDP0000124634, MDP0000124674, MDP0000124675, MDP0000124719, MDP0000124742,
MDP0000124752, MDP0000124781, MDP0000124821, MDP0000124829, MDP0000124868, MDP0000124927, MDP0000124935, MDP0000124943, MDP0000124945, MDP0000124947, MDP0000124963, MDP0000125021, MDP0000125082, MDP0000125159, MDP0000125183, MDP0000125233, MDP0000125238, MDP0000125344, MDP0000125388, MDP0000125390, MDP0000125401, MDP0000125428, MDP0000125445, MDP0000125452, MDP0000125463,
MDP0000125466, MDP0000125520, MDP0000125572, MDP0000125601, MDP0000125618, MDP0000125650, MDP0000125660, MDP0000125673, MDP0000125687, MDP0000125705, MDP0000125731, MDP0000125742, MDP0000125777, MDP0000125782, MDP0000125821, MDP0000125950, MDP0000125971, MDP0000125975, MDP0000126073, MDP0000126108, MDP0000126130, MDP0000126141, MDP0000126158, MDP0000126178, MDP0000126184,
MDP0000126194, MDP0000126256, MDP0000126269, MDP0000126272, MDP0000126290, MDP0000126295, MDP0000126323, MDP0000126324, MDP0000126328, MDP0000126384, MDP0000126388, MDP0000126438, MDP0000126483, MDP0000126718, MDP0000126728, MDP0000126770, MDP0000126801, MDP0000126807, MDP0000126821, MDP0000126842, MDP0000126972, MDP0000127005, MDP0000127009, MDP0000127015, MDP0000127024,
MDP0000127117, MDP0000127231, MDP0000127234, MDP0000127268, MDP0000127305, MDP0000127324, MDP0000127332, MDP0000127466, MDP0000127491, MDP0000127498, MDP0000127499, MDP0000127503, MDP0000127521, MDP0000127605, MDP0000127634, MDP0000127659, MDP0000127669, MDP0000127732, MDP0000127757, MDP0000127758, MDP0000127771, MDP0000127781, MDP0000127813, MDP0000127846, MDP0000127856,
MDP0000127976, MDP0000127993, MDP0000127994, MDP0000128008, MDP0000128030, MDP0000128052, MDP0000128061, MDP0000128116, MDP0000128121, MDP0000128123, MDP0000128183, MDP0000128214, MDP0000128257, MDP0000128263, MDP0000128281, MDP0000128299, MDP0000128359, MDP0000128438, MDP0000128446, MDP0000128456, MDP0000128461, MDP0000128464, MDP0000128468, MDP0000128517, MDP0000128578,
MDP0000128624, MDP0000128651, MDP0000128653, MDP0000128693, MDP0000128700, MDP0000128743, MDP0000128803, MDP0000128820, MDP0000128880, MDP0000128896, MDP0000128950, MDP0000128951, MDP0000128979, MDP0000129053, MDP0000129063, MDP0000129126, MDP0000129163, MDP0000129192, MDP0000129203, MDP0000129221, MDP0000129243, MDP0000129295, MDP0000129347, MDP0000129394, MDP0000129426,
MDP0000129460, MDP0000129498, MDP0000129515, MDP0000129532, MDP0000129617, MDP0000129664, MDP0000129677, MDP0000129775, MDP0000129787, MDP0000129796, MDP0000129882, MDP0000129913, MDP0000129926, MDP0000129937, MDP0000129940, MDP0000129965, MDP0000129970, MDP0000130002, MDP0000130010, MDP0000130016, MDP0000130060, MDP0000130090, MDP0000130101, MDP0000130111, MDP0000130118,
MDP0000130127, MDP0000130183, MDP0000130208, MDP0000130226, MDP0000130254, MDP0000130368, MDP0000130385, MDP0000130422, MDP0000130493, MDP0000130534, MDP0000130537, MDP0000130539, MDP0000130594, MDP0000130619, MDP0000130679, MDP0000130706, MDP0000130707, MDP0000130760, MDP0000130802, MDP0000130825, MDP0000130849, MDP0000130874, MDP0000130920, MDP0000130932, MDP0000130966,
MDP0000130982, MDP0000130987, MDP0000130988, MDP0000130989, MDP0000131022, MDP0000131039, MDP0000131115, MDP0000131142, MDP0000131161, MDP0000131218, MDP0000131262, MDP0000131279, MDP0000131315, MDP0000131323, MDP0000131366, MDP0000131368, MDP0000131371, MDP0000131397, MDP0000131486, MDP0000131491, MDP0000131531, MDP0000131550, MDP0000131562, MDP0000131577, MDP0000131594,
MDP0000131597, MDP0000131637, MDP0000131655, MDP0000131759, MDP0000131873, MDP0000131913, MDP0000131917, MDP0000132034, MDP0000132036, MDP0000132070, MDP0000132181, MDP0000132207, MDP0000132209, MDP0000132263, MDP0000132346, MDP0000132360, MDP0000132395, MDP0000132426, MDP0000132437, MDP0000132451, MDP0000132504, MDP0000132521, MDP0000132535, MDP0000132571, MDP0000132630,
MDP0000132654, MDP0000132671, MDP0000132758, MDP0000132839, MDP0000132840, MDP0000132843, MDP0000132870, MDP0000132885, MDP0000132890, MDP0000132914, MDP0000132922, MDP0000132952, MDP0000132959, MDP0000132973, MDP0000132977, MDP0000132990, MDP0000133120, MDP0000133188, MDP0000133198, MDP0000133203, MDP0000133226, MDP0000133239, MDP0000133340, MDP0000133347, MDP0000133476,
MDP0000133486, MDP0000133527, MDP0000133528, MDP0000133538, MDP0000133680, MDP0000133698, MDP0000133779, MDP0000133801, MDP0000133828, MDP0000134002, MDP0000134018, MDP0000134105, MDP0000134163, MDP0000134189, MDP0000134203, MDP0000134248, MDP0000134282, MDP0000134300, MDP0000134303, MDP0000134332, MDP0000134341, MDP0000134347, MDP0000134352, MDP0000134379, MDP0000134386,
MDP0000134434, MDP0000134441, MDP0000134492, MDP0000134513, MDP0000134521, MDP0000134535, MDP0000134558, MDP0000134601, MDP0000134605, MDP0000134619, MDP0000134646, MDP0000134667, MDP0000134679, MDP0000134680, MDP0000134730, MDP0000134833, MDP0000134874, MDP0000134899, MDP0000134906, MDP0000134947, MDP0000135002, MDP0000135007, MDP0000135021, MDP0000135025, MDP0000135041,
MDP0000135047, MDP0000135059, MDP0000135062, MDP0000135063, MDP0000135068, MDP0000135084, MDP0000135101, MDP0000135105, MDP0000135165, MDP0000135231, MDP0000135235, MDP0000135244, MDP0000135262, MDP0000135303, MDP0000135450, MDP0000135472, MDP0000135482, MDP0000135529, MDP0000135530, MDP0000135597, MDP0000135598, MDP0000135640, MDP0000135662, MDP0000135665, MDP0000135668,
MDP0000135671, MDP0000135672, MDP0000135679, MDP0000135731, MDP0000135784, MDP0000135827, MDP0000135926, MDP0000135936, MDP0000135954, MDP0000135974, MDP0000135982, MDP0000135985, MDP0000136030, MDP0000136032, MDP0000136041, MDP0000136076, MDP0000136078, MDP0000136090, MDP0000136104, MDP0000136140, MDP0000136177, MDP0000136194, MDP0000136240, MDP0000136248, MDP0000136254,
MDP0000136272, MDP0000136340, MDP0000136422, MDP0000136459, MDP0000136469, MDP0000136500, MDP0000136501, MDP0000136514, MDP0000136601, MDP0000136626, MDP0000136642, MDP0000136674, MDP0000136686, MDP0000136698, MDP0000136708, MDP0000136727, MDP0000136805, MDP0000136836, MDP0000136844, MDP0000136902, MDP0000136977, MDP0000137073, MDP0000137170, MDP0000137185, MDP0000137195,
MDP0000137221, MDP0000137266, MDP0000137279, MDP0000137301, MDP0000137321, MDP0000137364, MDP0000137366, MDP0000137383, MDP0000137399, MDP0000137403, MDP0000137418, MDP0000137420, MDP0000137434, MDP0000137556, MDP0000137655, MDP0000137841, MDP0000137855, MDP0000137888, MDP0000137911, MDP0000137929, MDP0000137948, MDP0000137972, MDP0000137991, MDP0000137993, MDP0000138035,
MDP0000138039, MDP0000138059, MDP0000138065, MDP0000138075, MDP0000138204, MDP0000138218, MDP0000138221, MDP0000138249, MDP0000138275, MDP0000138284, MDP0000138293, MDP0000138307, MDP0000138356, MDP0000138367, MDP0000138400, MDP0000138444, MDP0000138447, MDP0000138452, MDP0000138466, MDP0000138467, MDP0000138489, MDP0000138501, MDP0000138513, MDP0000138568, MDP0000138593,
MDP0000138651, MDP0000138669, MDP0000138684, MDP0000138721, MDP0000138743, MDP0000138795, MDP0000138824, MDP0000138835, MDP0000138847, MDP0000138852, MDP0000138874, MDP0000138890, MDP0000138891, MDP0000138898, MDP0000138960, MDP0000138963, MDP0000139021, MDP0000139035, MDP0000139048, MDP0000139052, MDP0000139058, MDP0000139097, MDP0000139126, MDP0000139181, MDP0000139203,
MDP0000139206, MDP0000139211, MDP0000139240, MDP0000139303, MDP0000139304, MDP0000139362, MDP0000139392, MDP0000139433, MDP0000139458, MDP0000139465, MDP0000139526, MDP0000139560, MDP0000139585, MDP0000139608, MDP0000139629, MDP0000139637, MDP0000139654, MDP0000139664, MDP0000139709, MDP0000139720, MDP0000139807, MDP0000139910, MDP0000139961, MDP0000139962, MDP0000140003,
MDP0000140112, MDP0000140150, MDP0000140151, MDP0000140157, MDP0000140177, MDP0000140178, MDP0000140187, MDP0000140220, MDP0000140233, MDP0000140249, MDP0000140282, MDP0000140313, MDP0000140344, MDP0000140386, MDP0000140444, MDP0000140520, MDP0000140569, MDP0000140589, MDP0000140721, MDP0000140789, MDP0000140818, MDP0000140895, MDP0000140907, MDP0000140963, MDP0000141076,
MDP0000141228, MDP0000141329, MDP0000141372, MDP0000141429, MDP0000141448, MDP0000141481, MDP0000141484, MDP0000141611, MDP0000141615, MDP0000141635, MDP0000141650, MDP0000141653, MDP0000141663, MDP0000141786, MDP0000141810, MDP0000141815, MDP0000141837, MDP0000141863, MDP0000141889, MDP0000141908, MDP0000142037, MDP0000142076, MDP0000142084, MDP0000142188, MDP0000142206,
MDP0000142242, MDP0000142266, MDP0000142288, MDP0000142308, MDP0000142351, MDP0000142403, MDP0000142446, MDP0000142456, MDP0000142478, MDP0000142530, MDP0000142664, MDP0000142665, MDP0000142667, MDP0000142676, MDP0000142679, MDP0000142734, MDP0000142742, MDP0000142785, MDP0000142786, MDP0000142861, MDP0000142895, MDP0000142937, MDP0000142957, MDP0000142966, MDP0000143004,
MDP0000143005, MDP0000143011, MDP0000143015, MDP0000143048, MDP0000143053, MDP0000143092, MDP0000143108, MDP0000143114, MDP0000143143, MDP0000143163, MDP0000143173, MDP0000143222, MDP0000143280, MDP0000143330, MDP0000143342, MDP0000143373, MDP0000143383, MDP0000143458, MDP0000143473, MDP0000143488, MDP0000143505, MDP0000143554, MDP0000143570, MDP0000143621, MDP0000143629,
MDP0000143633, MDP0000143659, MDP0000143757, MDP0000143844, MDP0000143864, MDP0000143982, MDP0000144134, MDP0000144197, MDP0000144202, MDP0000144203, MDP0000144205, MDP0000144252, MDP0000144274, MDP0000144307, MDP0000144348, MDP0000144360, MDP0000144474, MDP0000144481, MDP0000144573, MDP0000144575, MDP0000144618, MDP0000144695, MDP0000144712, MDP0000144792, MDP0000144793,
MDP0000144846, MDP0000145032, MDP0000145045, MDP0000145072, MDP0000145172, MDP0000145198, MDP0000145216, MDP0000145323, MDP0000145401, MDP0000145407, MDP0000145422, MDP0000145425, MDP0000145430, MDP0000145449, MDP0000145463, MDP0000145525, MDP0000145527, MDP0000145554, MDP0000145569, MDP0000145616, MDP0000145637, MDP0000145724, MDP0000145752, MDP0000145760, MDP0000145763,
MDP0000145897, MDP0000145911, MDP0000145996, MDP0000146017, MDP0000146054, MDP0000146174, MDP0000146240, MDP0000146276, MDP0000146296, MDP0000146309, MDP0000146310, MDP0000146312, MDP0000146396, MDP0000146449, MDP0000146509, MDP0000146555, MDP0000146605, MDP0000146613, MDP0000146650, MDP0000146671, MDP0000146698, MDP0000146734, MDP0000146811, MDP0000146867, MDP0000146914,
MDP0000146926, MDP0000146979, MDP0000146990, MDP0000147004, MDP0000147034, MDP0000147049, MDP0000147066, MDP0000147069, MDP0000147123, MDP0000147137, MDP0000147194, MDP0000147242, MDP0000147260, MDP0000147294, MDP0000147342, MDP0000147356, MDP0000147398, MDP0000147415, MDP0000147419, MDP0000147428, MDP0000147470, MDP0000147492, MDP0000147542, MDP0000147563, MDP0000147635,
MDP0000147688, MDP0000147700, MDP0000147736, MDP0000147745, MDP0000147787, MDP0000147794, MDP0000147796, MDP0000147846, MDP0000147875, MDP0000147890, MDP0000147906, MDP0000147914, MDP0000147939, MDP0000148024, MDP0000148050, MDP0000148052, MDP0000148062, MDP0000148077, MDP0000148083, MDP0000148150, MDP0000148187, MDP0000148247, MDP0000148249, MDP0000148258, MDP0000148376,
MDP0000148377, MDP0000148414, MDP0000148525, MDP0000148535, MDP0000148645, MDP0000148722, MDP0000148808, MDP0000148814, MDP0000148815, MDP0000148832, MDP0000148840, MDP0000148869, MDP0000148927, MDP0000148952, MDP0000148984, MDP0000149007, MDP0000149008, MDP0000149018, MDP0000149050, MDP0000149064, MDP0000149088, MDP0000149121, MDP0000149162, MDP0000149168, MDP0000149176,
MDP0000149187, MDP0000149205, MDP0000149222, MDP0000149241, MDP0000149320, MDP0000149322, MDP0000149354, MDP0000149385, MDP0000149417, MDP0000149471, MDP0000149474, MDP0000149478, MDP0000149513, MDP0000149527, MDP0000149531, MDP0000149570, MDP0000149577, MDP0000149607, MDP0000149623, MDP0000149653, MDP0000149663, MDP0000149680, MDP0000149857, MDP0000149922, MDP0000149943,
MDP0000149973, MDP0000150051, MDP0000150068, MDP0000150099, MDP0000150136, MDP0000150157, MDP0000150162, MDP0000150186, MDP0000150191, MDP0000150210, MDP0000150279, MDP0000150290, MDP0000150328, MDP0000150425, MDP0000150429, MDP0000150446, MDP0000150480, MDP0000150490, MDP0000150492, MDP0000150520, MDP0000150528, MDP0000150544, MDP0000150549, MDP0000150650, MDP0000150749,
MDP0000150764, MDP0000150776, MDP0000150777, MDP0000150801, MDP0000150877, MDP0000150999, MDP0000151011, MDP0000151185, MDP0000151195, MDP0000151202, MDP0000151273, MDP0000151289, MDP0000151345, MDP0000151350, MDP0000151400, MDP0000151484, MDP0000151521, MDP0000151526, MDP0000151647, MDP0000151679, MDP0000151688, MDP0000151721, MDP0000151748, MDP0000151862, MDP0000151871,
MDP0000151904, MDP0000151939, MDP0000152049, MDP0000152067, MDP0000152094, MDP0000152120, MDP0000152152, MDP0000152179, MDP0000152232, MDP0000152263, MDP0000152287, MDP0000152290, MDP0000152359, MDP0000152364, MDP0000152366, MDP0000152377, MDP0000152400, MDP0000152410, MDP0000152438, MDP0000152456, MDP0000152495, MDP0000152496, MDP0000152514, MDP0000152520, MDP0000152574,
MDP0000152620, MDP0000152700, MDP0000152703, MDP0000152705, MDP0000152719, MDP0000152754, MDP0000152807, MDP0000152817, MDP0000152821, MDP0000152866, MDP0000152873, MDP0000152903, MDP0000152938, MDP0000152966, MDP0000153023, MDP0000153029, MDP0000153044, MDP0000153069, MDP0000153077, MDP0000153123, MDP0000153126, MDP0000153157, MDP0000153183, MDP0000153224, MDP0000153285,
MDP0000153290, MDP0000153354, MDP0000153362, MDP0000153379, MDP0000153381, MDP0000153463, MDP0000153546, MDP0000153556, MDP0000153587, MDP0000153609, MDP0000153655, MDP0000153725, MDP0000153733, MDP0000153745, MDP0000153790, MDP0000153820, MDP0000153839, MDP0000153859, MDP0000153883, MDP0000153973, MDP0000154013, MDP0000154049, MDP0000154121, MDP0000154144, MDP0000154214,
MDP0000154312, MDP0000154356, MDP0000154371, MDP0000154438, MDP0000154442, MDP0000154467, MDP0000154475, MDP0000154580, MDP0000154668, MDP0000154686, MDP0000154855, MDP0000154892, MDP0000154902, MDP0000154937, MDP0000154945, MDP0000154962, MDP0000154982, MDP0000154986, MDP0000155018, MDP0000155066, MDP0000155077, MDP0000155096, MDP0000155098, MDP0000155154, MDP0000155184,
MDP0000155190, MDP0000155199, MDP0000155205, MDP0000155206, MDP0000155207, MDP0000155265, MDP0000155272, MDP0000155304, MDP0000155321, MDP0000155341, MDP0000155450, MDP0000155481, MDP0000155503, MDP0000155715, MDP0000155725, MDP0000155744, MDP0000155771, MDP0000155774, MDP0000155814, MDP0000156016, MDP0000156045, MDP0000156057, MDP0000156082, MDP0000156100, MDP0000156128,
MDP0000156131, MDP0000156135, MDP0000156222, MDP0000156232, MDP0000156318, MDP0000156337, MDP0000156343, MDP0000156354, MDP0000156363, MDP0000156376, MDP0000156440, MDP0000156450, MDP0000156544, MDP0000156620, MDP0000156700, MDP0000156775, MDP0000156841, MDP0000156895, MDP0000156903, MDP0000156943, MDP0000156993, MDP0000157003, MDP0000157029, MDP0000157033, MDP0000157034,
MDP0000157035, MDP0000157048, MDP0000157072, MDP0000157109, MDP0000157111, MDP0000157113, MDP0000157147, MDP0000157230, MDP0000157374, MDP0000157382, MDP0000157397, MDP0000157423, MDP0000157497, MDP0000157499, MDP0000157526, MDP0000157560, MDP0000157606, MDP0000157642, MDP0000157681, MDP0000157686, MDP0000157712, MDP0000157734, MDP0000157771, MDP0000157809, MDP0000157816,
MDP0000157824, MDP0000157869, MDP0000157879, MDP0000157929, MDP0000157946, MDP0000157962, MDP0000158077, MDP0000158091, MDP0000158114, MDP0000158139, MDP0000158237, MDP0000158313, MDP0000158341, MDP0000158374, MDP0000158379, MDP0000158403, MDP0000158421, MDP0000158436, MDP0000158453, MDP0000158598, MDP0000158652, MDP0000158667, MDP0000158669, MDP0000158756, MDP0000158812,
MDP0000158815, MDP0000158855, MDP0000158877, MDP0000158888, MDP0000158893, MDP0000158927, MDP0000158929, MDP0000158980, MDP0000159058, MDP0000159089, MDP0000159111, MDP0000159118, MDP0000159186, MDP0000159240, MDP0000159247, MDP0000159280, MDP0000159344, MDP0000159365, MDP0000159448, MDP0000159462, MDP0000159527, MDP0000159548, MDP0000159583, MDP0000159601, MDP0000159649,
MDP0000159656, MDP0000159713, MDP0000159747, MDP0000159765, MDP0000159766, MDP0000159783, MDP0000159797, MDP0000159869, MDP0000159873, MDP0000159899, MDP0000159916, MDP0000159933, MDP0000159998, MDP0000160020, MDP0000160062, MDP0000160076, MDP0000160080, MDP0000160107, MDP0000160117, MDP0000160156, MDP0000160181, MDP0000160247, MDP0000160248, MDP0000160288, MDP0000160327,
MDP0000160402, MDP0000160422, MDP0000160434, MDP0000160435, MDP0000160444, MDP0000160526, MDP0000160541, MDP0000160665, MDP0000160704, MDP0000160706, MDP0000160747, MDP0000160876, MDP0000160924, MDP0000160957, MDP0000160980, MDP0000161016, MDP0000161033, MDP0000161086, MDP0000161117, MDP0000161129, MDP0000161139, MDP0000161157, MDP0000161160, MDP0000161239, MDP0000161275,
MDP0000161368, MDP0000161376, MDP0000161383, MDP0000161386, MDP0000161397, MDP0000161398, MDP0000161417, MDP0000161424, MDP0000161487, MDP0000161505, MDP0000161533, MDP0000161591, MDP0000161691, MDP0000161703, MDP0000161757, MDP0000161758, MDP0000161792, MDP0000161838, MDP0000161840, MDP0000161842, MDP0000161846, MDP0000161954, MDP0000161957, MDP0000161987, MDP0000162016,
MDP0000162057, MDP0000162058, MDP0000162103, MDP0000162143, MDP0000162215, MDP0000162279, MDP0000162303, MDP0000162365, MDP0000162425, MDP0000162465, MDP0000162509, MDP0000162514, MDP0000162548, MDP0000162579, MDP0000162581, MDP0000162582, MDP0000162583, MDP0000162593, MDP0000162598, MDP0000162676, MDP0000162707, MDP0000162721, MDP0000162755, MDP0000162763, MDP0000162786,
MDP0000162817, MDP0000162834, MDP0000162856, MDP0000162891, MDP0000162897, MDP0000162912, MDP0000162939, MDP0000163088, MDP0000163094, MDP0000163095, MDP0000163134, MDP0000163157, MDP0000163242, MDP0000163274, MDP0000163338, MDP0000163346, MDP0000163448, MDP0000163467, MDP0000163493, MDP0000163580, MDP0000163645, MDP0000163783, MDP0000163822, MDP0000163831, MDP0000163852,
MDP0000163893, MDP0000163924, MDP0000163931, MDP0000164019, MDP0000164138, MDP0000164161, MDP0000164177, MDP0000164179, MDP0000164181, MDP0000164232, MDP0000164250, MDP0000164315, MDP0000164359, MDP0000164378, MDP0000164383, MDP0000164409, MDP0000164430, MDP0000164478, MDP0000164498, MDP0000164521, MDP0000164576, MDP0000164620, MDP0000164653, MDP0000164736, MDP0000164767,
MDP0000164774, MDP0000164790, MDP0000164823, MDP0000164847, MDP0000164906, MDP0000164941, MDP0000164958, MDP0000165031, MDP0000165104, MDP0000165129, MDP0000165158, MDP0000165209, MDP0000165223, MDP0000165243, MDP0000165290, MDP0000165341, MDP0000165352, MDP0000165407, MDP0000165421, MDP0000165448, MDP0000165481, MDP0000165486, MDP0000165534, MDP0000165584, MDP0000165587,
MDP0000165591, MDP0000165593, MDP0000165594, MDP0000165656, MDP0000165675, MDP0000165690, MDP0000165699, MDP0000165707, MDP0000165715, MDP0000165724, MDP0000165749, MDP0000165821, MDP0000165859, MDP0000165865, MDP0000165874, MDP0000165939, MDP0000165946, MDP0000165959, MDP0000165966, MDP0000165983, MDP0000166029, MDP0000166041, MDP0000166059, MDP0000166077, MDP0000166087,
MDP0000166117, MDP0000166123, MDP0000166124, MDP0000166125, MDP0000166138, MDP0000166159, MDP0000166195, MDP0000166215, MDP0000166224, MDP0000166278, MDP0000166302, MDP0000166305, MDP0000166414, MDP0000166449, MDP0000166578, MDP0000166584, MDP0000166590, MDP0000166647, MDP0000166730, MDP0000166732, MDP0000166875, MDP0000166886, MDP0000166889, MDP0000166913, MDP0000166937,
MDP0000166993, MDP0000166999, MDP0000167161, MDP0000167212, MDP0000167216, MDP0000167267, MDP0000167281, MDP0000167288, MDP0000167299, MDP0000167309, MDP0000167338, MDP0000167354, MDP0000167358, MDP0000167386, MDP0000167387, MDP0000167389, MDP0000167396, MDP0000167445, MDP0000167456, MDP0000167570, MDP0000167620, MDP0000167665, MDP0000167770, MDP0000167845, MDP0000167888,
MDP0000167937, MDP0000167955, MDP0000168033, MDP0000168054, MDP0000168076, MDP0000168100, MDP0000168101, MDP0000168165, MDP0000168203, MDP0000168216, MDP0000168263, MDP0000168307, MDP0000168547, MDP0000168556, MDP0000168631, MDP0000168650, MDP0000168652, MDP0000168654, MDP0000168773, MDP0000168781, MDP0000168835, MDP0000168839, MDP0000168857, MDP0000168897, MDP0000168904,
MDP0000168932, MDP0000168989, MDP0000169044, MDP0000169076, MDP0000169087, MDP0000169098, MDP0000169113, MDP0000169216, MDP0000169338, MDP0000169407, MDP0000169428, MDP0000169446, MDP0000169463, MDP0000169599, MDP0000169603, MDP0000169669, MDP0000169680, MDP0000169700, MDP0000169714, MDP0000169745, MDP0000169750, MDP0000169791, MDP0000169812, MDP0000169888, MDP0000169913,
MDP0000169915, MDP0000169935, MDP0000169985, MDP0000170167, MDP0000170189, MDP0000170221, MDP0000170290, MDP0000170301, MDP0000170317, MDP0000170374, MDP0000170439, MDP0000170450, MDP0000170457, MDP0000170524, MDP0000170568, MDP0000170589, MDP0000170688, MDP0000170708, MDP0000170800, MDP0000170841, MDP0000170853, MDP0000170857, MDP0000170858, MDP0000170863, MDP0000170865,
MDP0000170892, MDP0000171066, MDP0000171078, MDP0000171087, MDP0000171185, MDP0000171206, MDP0000171216, MDP0000171255, MDP0000171268, MDP0000171271, MDP0000171283, MDP0000171308, MDP0000171453, MDP0000171509, MDP0000171532, MDP0000171553, MDP0000171628, MDP0000171642, MDP0000171645, MDP0000171683, MDP0000171689, MDP0000171724, MDP0000171730, MDP0000171744, MDP0000171847,
MDP0000171866, MDP0000171887, MDP0000171922, MDP0000171924, MDP0000171955, MDP0000171996, MDP0000172030, MDP0000172052, MDP0000172063, MDP0000172082, MDP0000172095, MDP0000172148, MDP0000172158, MDP0000172162, MDP0000172225, MDP0000172264, MDP0000172376, MDP0000172399, MDP0000172418, MDP0000172436, MDP0000172451, MDP0000172452, MDP0000172454, MDP0000172461, MDP0000172471,
MDP0000172493, MDP0000172538, MDP0000172556, MDP0000172607, MDP0000172773, MDP0000172801, MDP0000172803, MDP0000172855, MDP0000172862, MDP0000172863, MDP0000172879, MDP0000172885, MDP0000172893, MDP0000172918, MDP0000172943, MDP0000172961, MDP0000172965, MDP0000173025, MDP0000173095, MDP0000173149, MDP0000173375, MDP0000173395, MDP0000173406, MDP0000173425, MDP0000173477,
MDP0000173498, MDP0000173505, MDP0000173566, MDP0000173570, MDP0000173686, MDP0000173700, MDP0000173749, MDP0000173769, MDP0000173816, MDP0000173822, MDP0000173924, MDP0000173968, MDP0000174019, MDP0000174069, MDP0000174107, MDP0000174216, MDP0000174282, MDP0000174309, MDP0000174334, MDP0000174368, MDP0000174419, MDP0000174437, MDP0000174469, MDP0000174515, MDP0000174584,
MDP0000174599, MDP0000174607, MDP0000174644, MDP0000174671, MDP0000174803, MDP0000174822, MDP0000174827, MDP0000174843, MDP0000174854, MDP0000174869, MDP0000174896, MDP0000174912, MDP0000174949, MDP0000174961, MDP0000174964, MDP0000174996, MDP0000175028, MDP0000175055, MDP0000175066, MDP0000175071, MDP0000175138, MDP0000175169, MDP0000175173, MDP0000175177, MDP0000175196,
MDP0000175200, MDP0000175245, MDP0000175305, MDP0000175344, MDP0000175345, MDP0000175352, MDP0000175375, MDP0000175377, MDP0000175425, MDP0000175433, MDP0000175555, MDP0000175650, MDP0000175692, MDP0000175827, MDP0000175835, MDP0000175861, MDP0000175875, MDP0000175904, MDP0000175925, MDP0000175999, MDP0000176031, MDP0000176042, MDP0000176096, MDP0000176111, MDP0000176133,
MDP0000176217, MDP0000176224, MDP0000176227, MDP0000176263, MDP0000176409, MDP0000176412, MDP0000176441, MDP0000176449, MDP0000176510, MDP0000176530, MDP0000176606, MDP0000176668, MDP0000176743, MDP0000176755, MDP0000176798, MDP0000176820, MDP0000176867, MDP0000176892, MDP0000176927, MDP0000176958, MDP0000176965, MDP0000176974, MDP0000176975, MDP0000177032, MDP0000177041

Regulon: MDP0000542633 targets
